Naphthalene degradation - Plesiomonas shigelloides
KEGG pathway pshi00626
Organism: Plesiomonas shigelloides (Prokaryotes > Bacteria > Enterobacteria > Plesiomonas)
Genes are placed on KEGG's reference pathway by orthology. The organism may not use every step.
Only part of this genome's gene assignments is listed here.
Class: Metabolism > Xenobiotics biodegradation and metabolism

[Reactions]
1-Hydroxymethylnaphthalene => 1-Naphthaldehyde. 1-Hydroxymethylnaphthalene + NAD+ <=> 1-Naphthaldehyde + NADH + H+ (R06917, EC 1.1.1.1). Catalysed by acetaldehyde dehydrogenase / alcohol dehydrogenase: adhE (SAMEA2665130_1056).
(2-Naphthyl)methanol => 2-Naphthaldehyde. (2-Naphthyl)methanol + NAD+ <=> 2-Naphthaldehyde + NADH + H+ (R06927, EC 1.1.1.1). Catalysed by acetaldehyde dehydrogenase / alcohol dehydrogenase: adhE.
